Organism: Aspergillus arachidicola. Proteins placed by automatic annotation (unreviewed entries).

Member: UDP-N-acetylmuramate dehydrogenase (EC 1.3.1.98). Genes: AARAC_007433 (A0A2G7G4B3)
  UDP-N-acetyl-alpha-D-muramate + NADP(+) = UDP-N-acetyl-3-O-(1-carboxyvinyl)-alpha-D-glucosamine + NADPH + H(+) [RHEA:12248]
Member: UDP-N-acetylmuramate--L-alanine ligase (EC 6.3.2.8). Genes: AARAC_010441 (A0A2G7G398)
  UDP-N-acetyl-alpha-D-muramate + L-alanine + ATP = UDP-N-acetyl-alpha-D-muramoyl-L-alanine + ADP + phosphate + H(+) [RHEA:23372]

Pathway: peptidoglycan biosynthesis (cell wall biogenesis) in Aspergillus arachidicola.
